Lipopolysaccharide biosynthesis in Pseudoduganella dura

Class: Bacterial outer membrane biogenesis. Proteins placed by automatic annotation (unreviewed entries).

Member: 3-deoxy-8-phosphooctulonate synthase (EC 2.5.1.55). Genes: kdsA (GJV26_20440, A0A6I3XCZ9)
  D-arabinose 5-phosphate + phosphoenolpyruvate + H2O = 3-deoxy-alpha-D-manno-2-octulosonate-8-phosphate + phosphate [RHEA:14053]
